EMBL GEMs Bartonella taylorii 8TBB: Pentose phosphate pathway
Organism: Bartonella taylorii 8TBB
13 reactions and 11 genes.
The model file names no subsystems; reactions are grouped by the subsystem or pathway that their identifiers have in BiGG, VMH, KEGG or MetaCyc, so a group may be only a fragment of its pathway.

reaction | equation | compartment | EC | gene rule | PMID
Glucose 6-phosphate dehydrogenase | D-Glucose 6-phosphate + NADP+ <-> 6-phospho-D-glucono-1,5-lactone + H+ + NADPH | cytosol | 1.1.1.49 | WP_004860664.1 | -
6-phosphogluconolactonase | 6-phospho-D-glucono-1,5-lactone + H2O -> 6-Phospho-D-gluconate + H+ | cytosol | 3.1.1.31 | WP_004860665.1 | -
6-phosphogluconate dehydratase | 6-Phospho-D-gluconate -> 2-Dehydro-3-deoxy-D-gluconate 6-phosphate + H2O | cytosol | 4.2.1.12 | WP_004860667.1 | -
2-dehydro-3-deoxy-phosphogluconate aldolase | 2-Dehydro-3-deoxy-D-gluconate 6-phosphate -> Glyceraldehyde 3-phosphate + Pyruvate | cytosol | 4.1.2.55 | WP_004861107.1 | -
Transaldolase | Glyceraldehyde 3-phosphate + Sedoheptulose 7-phosphate <-> D-Erythrose 4-phosphate + D-Fructose 6-phosphate | cytosol | 2.2.1.2 | WP_004857823.1 | -
Transketolase | D-Erythrose 4-phosphate + D-Xylulose 5-phosphate <-> D-Fructose 6-phosphate + Glyceraldehyde 3-phosphate | cytosol | 2.2.1.1 | WP_004857759.1 or (WP_004858735.1 and WP_004858736.1) | -
Transketolase | Alpha-D-Ribose 5-phosphate + D-Xylulose 5-phosphate <-> Glyceraldehyde 3-phosphate + Sedoheptulose 7-phosphate | cytosol | 2.2.1.1 | WP_004857759.1 or (WP_004858735.1 and WP_004858736.1) | -
Phosphofructokinase (s7p) | ATP + Sedoheptulose 7-phosphate -> ADP + H+ + Sedoheptulose 1,7-bisphosphate | cytosol | 2.7.1.11 | - | -
Sedoheptulose-bisphosphatase | H2O + Sedoheptulose 1,7-bisphosphate -> Phosphate + Sedoheptulose 7-phosphate | cytosol | 3.1.3.37 | WP_004859070.1 | -
Glucose 6 phosphate isomerase | D-Glucose 6-phosphate <-> Beta D glucose 6 phosphate | cytosol | 5.3.1.9 | - | -
Beta-D-Glucose-6-phosphate NADP+ 1-oxoreductase | NADP+ + Beta D glucose 6 phosphate -> 6-phospho-D-glucono-1,5-lactone + H+ + NADPH | cytosol | 1.1.1.49 | WP_004860664.1 | -
Ribose-5-phosphate isomerase | Alpha-D-Ribose 5-phosphate <-> D-Ribulose 5-phosphate | cytosol | 5.3.1.6 | WP_004860087.1 | -
Ribulose 5-phosphate 3-epimerase | D-Ribulose 5-phosphate <-> D-Xylulose 5-phosphate | cytosol | 5.1.3.1 | WP_004858980.1 | -

Genes: WP_004861107.1, WP_004860667.1, WP_004860664.1, WP_004860665.1, WP_004858980.1, WP_004860087.1, WP_004859070.1, WP_004857823.1, WP_004857759.1, WP_004858735.1, WP_004858736.1